One subsystem of 16bestgem Fucus serratus MALE, a genome-scale metabolic model of Fucus serratus: 10 reactions and 35 genes.

1. RXN-13443
   (5Z,8Z,11Z,14Z,17Z)-3-oxodocosapentaenoyl-CoA + NAD(P)H + H+ -> (3R,5Z,8Z,11Z,14Z,17Z)-3-hydroxydocosapentaenoyl-CoA + NAD(P)+  (cytosol)
   Genes: (F_serratus_M_contig569_16026_1) or (F_serratus_M_contig1007_166_1)

2. RXN-13444
   (3R,5Z,8Z,11Z,14Z,17Z)-3-hydroxydocosapentaenoyl-CoA -> (2E,7Z,10Z,13Z,16Z,19Z)-docosahexaenoyl-CoA + H2O  (cytosol)
   Genes: (F_serratus_M_contig1831_5140_1 and F_serratus_M_contig552_15772_1) or (F_serratus_M_contig101_199_1) or (F_serratus_M_contig1320_2396_1 and F_serratus_M_contig387_12119_1) or (F_serratus_M_contig1831_5140_1)

3. RXN-13445
   (2E,7Z,10Z,13Z,16Z,19Z)-docosahexaenoyl-CoA + a reduced two electron carrier -> (7Z,10Z,13Z,16Z,19Z)-docosapentaenoyl-CoA + an oxidized electron carrier  (cytosol)
   Genes: (F_serratus_M_contig408_12616_1) or (F_serratus_M_contig465_14014_1)

4. RXN-16129
   (9Z,12Z,15Z,18Z,21Z)-3-oxotetracosapentaenoyl-CoA + NADPH + H+ -> NADP+ + (3R,9Z,12Z,15Z,18Z,21Z)-3-hydroxytetracosapentaenoyl-CoA  (cytosol)
   Genes: (F_serratus_M_contig569_16026_1) or (F_serratus_M_contig1007_166_1)

5. RXN-16130
   (3R,9Z,12Z,15Z,18Z,21Z)-3-hydroxytetracosapentaenoyl-CoA -> (2E,9Z,12Z,15Z,18Z,21Z)-tetracosahexaenoyl-CoA + H2O  (cytosol)
   Genes: (F_serratus_M_contig101_199_1) or (F_serratus_M_contig1831_5140_1 and F_serratus_M_contig552_15772_1) or (F_serratus_M_contig1831_5140_1) or (F_serratus_M_contig1320_2396_1 and F_serratus_M_contig387_12119_1)

6. RXN-16131
   (2E,9Z,12Z,15Z,18Z,21Z)-tetracosahexaenoyl-CoA + NADPH + H+ -> (9Z,12Z,15Z,18Z,21Z)-tetracosapentaenoyl-CoA + NADP+  (cytosol)
   Genes: (F_serratus_M_contig408_12616_1) or (F_serratus_M_contig465_14014_1)

7. RXN-16132
   dioxygen + 2 a ferrocytochrome b5 + 2 H+ + (9Z,12Z,15Z,18Z,21Z)-tetracosapentaenoyl-CoA -> (6Z,9Z,12Z,15Z,18Z,21Z)-tetracosahexaenoyl-CoA + 2 H2O + 2 a ferricytochrome b5  (cytosol)
   Genes: F_serratus_M_contig680_17846_1

8. RXN-16134
   (6Z,9Z,12Z,15Z,18Z,21Z)-tetracosahexaenoyl-CoA + dioxygen -> (2E,6Z,9Z,12Z,15Z,18Z,21Z)-tetracosaheptaenoyl-CoA + hydrogen peroxide  (cytosol)
   Genes: (F_serratus_M_contig1714_4596_1) or (F_serratus_M_contig1074_710_1) or (F_serratus_M_contig1363_2670_1) or (F_serratus_M_contig536_15456_1)

9. enoyl-CoA hydratase
   (2E,6Z,9Z,12Z,15Z,18Z,21Z)-tetracosaheptaenoyl-CoA + H2O -> (3S,6Z,9Z,12Z,15Z,18Z,21Z)-3-hydroxytetracosahexaenoyl-CoA  (cytosol)
   Genes: (F_serratus_M_contig455_13792_1 and F_serratus_M_contig793_19222_1) or (F_serratus_M_contig95_20843_1) or (F_serratus_M_contig1528_3610_1) or (F_serratus_M_contig429_13158_1) or (F_serratus_M_contig1257_1915_1) or (F_serratus_M_contig72_18412_1) or (F_serratus_M_contig191_5487_1) or (F_serratus_M_contig1202_1616_1) or (F_serratus_M_contig860_19995_1) or (F_serratus_M_contig110_956_1) or (F_serratus_M_contig897_20334_1 and F_serratus_M_contig215_6667_1) or (F_serratus_M_contig1549_3708_1 and F_serratus_M_contig89_20265_1) or (F_serratus_M_contig137_2709_1) or (F_serratus_M_contig793_19222_1) or (F_serratus_M_contig455_13792_1) or (F_serratus_M_contig1106_999_1) or (F_serratus_M_contig1051_540_1) or (F_serratus_M_contig191_5487_1 and F_serratus_M_contig455_13792_1 and F_serratus_M_contig793_19222_1)

10. acetyl-CoA C-acyltransferase
   (6Z,9Z,12Z,15Z,18Z,21Z)-3-oxotetracosahexaenoyl-CoA + CoA -> (4Z,7Z,10Z,13Z,16Z,19Z)-docosahexaenoyl-CoA + acetyl-CoA  (cytosol)
   Genes: (F_serratus_M_contig137_2697_1) or (F_serratus_M_contig3321_10672_1) or (F_serratus_M_contig72_18412_1) or (F_serratus_M_contig1074_710_1) or (F_serratus_M_contig429_13158_1) or (F_serratus_M_contig24_7622_1)

Subsystem: docosahexaenoate biosynthesis III (6-desaturase, mammals)